D-gluconate degradation in Pitta sordida

Class: Carbohydrate acid metabolism. Proteins placed by automatic annotation (unreviewed entries).

Member: gluconokinase (EC 2.7.1.12). Genes: Idnk (PITSOR_R13034, A0A851F141)
  D-gluconate + ATP = 6-phospho-D-gluconate + ADP + H(+) [RHEA:19433]
